Organism: Vicingaceae bacterium, genome GCA_030584125.1 (Bacteroidota); 34 of 67 orthologous groups of one pathway present.

- DusA, tRNA-dihydrouridine synthase (COG0042; EC 1.3.1.91): QY303_13210 (WKZ75096.1, 324 aa)
  (1) 5,6-dihydrouridine(20) in tRNA + NADP(+) = uridine(20) in tRNA + NADPH + H(+). (2) 5,6-dihydrouridine(20) in tRNA + NAD(+) = uridine(20) in tRNA + NADH + H(+)
- MiaA, tRNA A37 N6-isopentenylltransferase MiaA (COG0324; EC 2.5.1.75): QY303_05810 (WKZ76410.1, 304 aa), QY303_07520 (WKZ73999.1, 307 aa)
  adenosine(37) in tRNA + dimethylallyl diphosphate = N(6)-dimethylallyladenosine(37) in tRNA + diphosphate
- MiaB, tRNA A37 methylthiotransferase MiaB (COG0621; EC 2.8.4.3): QY303_02420 (WKZ75751.1, 436 aa), QY303_06285 (WKZ76502.1, 437 aa), QY303_08775 (WKZ74236.1, 481 aa)
  N(6)-dimethylallyladenosine(37) in tRNA + (sulfur carrier)-SH + AH2 + 2 S-adenosyl-L-methionine = 2-methylsulfanyl-N(6)-dimethylallyladenosine(37) in tRNA + (sulfur carrier)-H + 5'-deoxyadenosine + L-methionine + A + S-adenosyl-L-homocysteine + 2 H(+)
- TsaB, tRNA A37 threonylcarbamoyladenosine modification protein TsaB (COG1214): QY303_11705 (WKZ74802.1, 231 aa)
- TsaC, tRNA A37 threonylcarbamoyladenosine synthetase subunit TsaC/SUA5/YrdC (COG0009; EC 2.7.7.87): QY303_05825 (WKZ76413.1, 187 aa), QY303_06395 (WKZ76524.1, 206 aa)
  L-threonine + hydrogencarbonate + ATP = L-threonylcarbamoyladenylate + diphosphate + H2O
- TsaD, tRNA A37 threonylcarbamoyltransferase TsaD (COG0533; EC 2.3.1.234): QY303_02710 (WKZ75809.1, 342 aa)
  L-threonylcarbamoyladenylate + adenosine(37) in tRNA = N(6)-L-threonylcarbamoyladenosine(37) in tRNA + AMP + H(+)
- TsaE, tRNA A37 threonylcarbamoyladenosine biosynthesis protein TsaE (COG0802): QY303_09435 (WKZ74364.1, 138 aa)
- Trm11, tRNA G10 N-methylase Trm11 (COG1041; EC 2.1.1.214): QY303_04665 (WKZ76187.1, 431 aa)
  guanosine(10) in tRNA + S-adenosyl-L-methionine = N(2)-methylguanosine(10) in tRNA + S-adenosyl-L-homocysteine + H(+)
- TrmB, tRNA G46 N7-methylase TrmB (COG0220; EC 2.1.1.33): QY303_00735 (WKZ75425.1, 226 aa)
  guanosine(46) in tRNA + S-adenosyl-L-methionine = N(7)-methylguanosine(46) in tRNA + S-adenosyl-L-homocysteine
- TrmD, tRNA G37 N-methylase TrmD (COG0336; EC 2.1.1.228): QY303_06910 (WKZ76625.1, 224 aa)
  guanosine(37) in tRNA + S-adenosyl-L-methionine = N(1)-methylguanosine(37) in tRNA + S-adenosyl-L-homocysteine + H(+)
- MnmA, tRNA U34 2-thiouridine synthase MnmA/TrmU, contains the PP-loop ATPase domain (COG0482; EC 2.8.1.13): QY303_05785 (WKZ76405.1, 369 aa)
  S-sulfanyl-L-cysteinyl-[protein] + uridine(34) in tRNA + AH2 + ATP = 2-thiouridine(34) in tRNA + L-cysteinyl-[protein] + A + AMP + diphosphate + H(+)
- MnmC, tRNA U34 5-methylaminomethyl-2-thiouridine-forming methyltransferase MnmC (COG4121; EC 2.1.1.61): QY303_08135 (WKZ74114.1, 215 aa)
  5-aminomethyl-2-thiouridine(34) in tRNA + S-adenosyl-L-methionine = 5-methylaminomethyl-2-thiouridine(34) in tRNA + S-adenosyl-L-homocysteine + H(+)
- MnmE, tRNA U34 5-carboxymethylaminomethyl modifying GTPase MnmE/TrmE (COG0486): QY303_05440 (WKZ76337.1, 469 aa)
- MnmG, tRNA U34 5-carboxymethylaminomethyl modifying enzyme MnmG/GidA (COG0445): QY303_13340 (WKZ75122.1, 620 aa)
- PcnB, tRNA nucleotidyltransferase/poly(A) polymerase (COG0617; EC 2.7.7.72): QY303_05820 (WKZ76412.1, 469 aa)
  a tRNA precursor + 2 CTP + ATP = a tRNA with a 3' CCA end + 3 diphosphate
- QueA, S-adenosylmethionine:tRNA-ribosyltransferase-isomerase (queuine synthetase) (COG0809; EC 2.4.99.17): QY303_02655 (WKZ75798.1, 348 aa)
  7-aminomethyl-7-carbaguanosine(34) in tRNA + S-adenosyl-L-methionine = epoxyqueuosine(34) in tRNA + adenine + L-methionine + 2 H(+)
- QueD, 6-pyruvoyl-tetrahydropterin synthase (COG0720; EC 4.1.2.50): QY303_00935 (WKZ75464.1, 148 aa), QY303_03365 (WKZ75933.1, 137 aa)
  7,8-dihydroneopterin 3'-triphosphate + H2O = 6-carboxy-5,6,7,8-tetrahydropterin + triphosphate + acetaldehyde + 2 H(+)
- QueE, 7-carboxy-7-deazaguanine synthase NrdG/QueE (COG0602; EC:4.3.99.3): QY303_10590 (WKZ76691.1, 193 aa)
  6-carboxy-5,6,7,8-tetrahydropterin + H(+) = 7-carboxy-7-carbaguanine + NH4(+)
- QueG, Epoxyqueuosine reductase QueG (queuosine biosynthesis) (COG1600; EC 1.17.99.6): QY303_12750 (WKZ75005.1, 310 aa)
  epoxyqueuosine(34) in tRNA + AH2 = queuosine(34) in tRNA + A + H2O
- SpoU, tRNA G18 (ribose-2'-O)-methylase SpoU (COG0566; EC 2.1.1.34): QY303_00715 (WKZ75421.1, 247 aa), QY303_06120 (WKZ76469.1, 235 aa), QY303_09385 (WKZ74354.1, 252 aa), QY303_11755 (WKZ74812.1, 178 aa)
  guanosine(18) in tRNA + S-adenosyl-L-methionine = 2'-O-methylguanosine(18) in tRNA + S-adenosyl-L-homocysteine + H(+)
- TadA, tRNA(Arg) A34 adenosine deaminase TadA (COG0590; EC 3.5.4.33): QY303_13605 (WKZ75174.1, 148 aa)
  adenosine(34) in tRNA + H2O + H(+) = inosine(34) in tRNA + NH4(+)
- RluF, tRNA(Tyr)-35 pseudouridylate synthase RluF (COG1187): QY303_13945 (WKZ75238.1, 380 aa)
- Tgt, Queuine/archaeosine tRNA-ribosyltransferase (COG0343; EC 2.4.2.29): QY303_06520 (WKZ76549.1, 376 aa)
  7-aminomethyl-7-carbaguanine + guanosine(34) in tRNA = 7-aminomethyl-7-carbaguanosine(34) in tRNA + guanine
- TilS, tRNA(Ile)-lysidine synthase TilS/MesJ or tRNA-C32 2-thiocytidine synthase TtcA (COG0037; EC 6.3.4.19;EC 2.8.1.-): QY303_05550 (WKZ76359.1, 372 aa), QY303_05775 (WKZ76403.1, 264 aa), QY303_09175 (WKZ74312.1, 379 aa), QY303_09850 (WKZ74445.1, 380 aa), QY303_10615 (WKZ74593.1, 440 aa)
  cytidine(34) in tRNA(Ile2) + L-lysine + ATP = lysidine(34) in tRNA(Ile2) + AMP + diphosphate + H(+)
- Trm4, tRNA-C34 or C48 C5-methylase Trm4/Trm9 (COG0144; EC:2.1.1.229;EC 2.1.1.-): QY303_09125 (WKZ74302.1, 389 aa)
  5-(carboxymethyl)uridine(34) in tRNA + S-adenosyl-L-methionine = 5-(2-methoxy-2-oxoethyl)uridine(34) in tRNA + S-adenosyl-L-homocysteine
- TrmA, tRNA/tmRNA/rRNA uracil-C5-methylase, TrmA/RlmC/RlmD family (COG2265; EC 2.1.1.35;EC 2.1.1.189;EC 2.1.1.190): QY303_07815 (WKZ74054.1, 464 aa)
  uridine(54) in tRNA + S-adenosyl-L-methionine = 5-methyluridine(54) in tRNA + S-adenosyl-L-homocysteine + H(+); uridine(747) in 23S rRNA + S-adenosyl-L-methionine = 5-methyluridine(747) in 23S rRNA + S-adenosyl-L-homocysteine + H(+); uridine(1939) in 23S rRNA + S-adenosyl-L-methionine = 5-methyluridine(1939) in 23S rRNA + S-adenosyl-L-homocysteine + H(+)
- Dcm, tRNA-C38 C5-methylase DNMT2/TRDMT1 (COG0270; EC 2.1.1.204): QY303_04545 (WKZ76164.1, 409 aa)
  cytidine(38) in tRNA + S-adenosyl-L-methionine = 5-methylcytidine(38) in tRNA + S-adenosyl-L-homocysteine + H(+)
- CmoM, tRNA-U34 5-carboxymethoxyuridine methylase CmoM (COG2227; EC:2.1.1.-): QY303_03635 (WKZ75986.1, 296 aa), QY303_07780 (WKZ74047.1, 251 aa)
- TapT, tRNA-U47 aminocarboxypropyltransferase TapT (COG1187; EC:2.5.1.25): QY303_13945 (WKZ75238.1, 380 aa)
  a uridine in tRNA + S-adenosyl-L-methionine = a 3-[(3S)-3-amino-3-carboxypropyl]uridine in tRNA + S-methyl-5'-thioadenosine + H(+)
- TrmN6, tRNA1(Val) A37 N6-methylase TrmN6 (COG4123; EC 2.1.1.223): QY303_07185 (WKZ73935.1, 233 aa)
  adenosine(37) in tRNA1(Val) + S-adenosyl-L-methionine = N(6)-methyladenosine(37) in tRNA1(Val) + S-adenosyl-L-homocysteine + H(+)
- TrmR, tRNA 5-hydroxyU34 O-methylase TrmR/YrrM (COG4122; EC 2.1.1.-): QY303_02840 (WKZ75834.1, 257 aa), QY303_11010 (WKZ74667.1, 213 aa)
- Trm14, tRNA-G6 N2-methylase Trm14 (COG0116; EC 2.1.1.256): QY303_08690 (WKZ74219.1, 382 aa)
  guanosine(6) in tRNA + S-adenosyl-L-methionine = N(2)-methylguanosine(6) in tRNA + S-adenosyl-L-homocysteine + H(+)
- TruA, tRNA-U38,U39,U40 pseudouridine synthase TruA (COG0101; EC 5.4.99.12): QY303_06810 (WKZ76605.1, 254 aa)
  uridine(38/39/40) in tRNA = pseudouridine(38/39/40) in tRNA
- TruB, tRNA-U55 pseudouridine synthase TruB (COG0130; EC 5.4.99.25): QY303_02660 (WKZ75799.1, 228 aa)
  uridine(55) in tRNA = pseudouridine(55) in tRNA
Not found in this genome: MiaE (COG4445), TcdA (COG1179), Bud32 (COG3642), Pcc1 (COG2892), QueC (COG0603), QueFC (COG0780), CCA1 (COG1746), Cgi121 (COG1617), Gcd14 (COG2519), Pus10 (COG1258), SEN2 (COG1676), SelU (COG2603), Tan1 (COG1818), Thg1 (COG4021), TiaS (COG1571), TmcA (COG1444), TmcAL (COG1323), Trl1 (COG5324), Trm5 (COG2520), Trm7 (COG0293), TrmFO (COG1206), TrmJ (COG0565), CmoB (COG0500), TrmK (COG2384), TrmL (COG0219), TrmO (COG1720), TrmY (COG1901), Trm1 (COG1867), Trm10 (COG2419), TruD (COG0585), Tyw1 (COG0731), Tyw3 (COG1590),  (COG2117)

Pathway or system: tRNA modification.
